XMP biosynthesis via de novo pathway in Otus sunia

Class: Purine metabolism. Proteins placed by automatic annotation (unreviewed entries).

Sub-pathway: XMP from IMP
Step 1 of 1: IMP dehydrogenase (EC 1.1.1.205). Genes: IMPDH (A0A8C8AIJ1)
  IMP + NAD(+) + H2O = XMP + NADH + H(+) [RHEA:11708]
